A KEGG organism pathway
Organism: Flagellimonas lutaonensis (Prokaryotes > Bacteria > Bacteroidota > Flagellimonas)
Derived from the reference map by orthology, which does not show that the pathway is active here.

[Genes]
* VC82_747: preprotein translocase subunit SecY [K03076]
* VC82_2249: Preprotein translocase, SecE subunit [K03073]
* VC82_961: hypothetical protein [K03075]
* VC82_668: Protein-export membrane protein SecD [K12257]
* VC82_455: preprotein translocase [K03210]
* VC82_2386: Membrane protein insertase YidC [K03217]
* VC82_391: Protein translocase subunit SecA [K03070; EC 7.4.2.8]
* VC82_723: Signal recognition particle protein [K03106; EC 3.6.5.4]
* VC82_2310: Signal recognition particle receptor FtsY [K03110]
* VC82_1350: Sec-independent protein translocase protein TatA [K03116]
* VC82_2161: sec-independent translocation protein [K03116]
* VC82_382: preprotein translocase subunit TatC [K03118]
* VC82_253: signal peptidase I [K03100; EC 3.4.21.89]
* VC82_1186: lipoprotein signal peptidase [K03101; EC 3.4.23.36]

The pathway described above: Protein export - Flagellimonas lutaonensis
KEGG pathway mlt03060
Class: Genetic Information Processing > Folding, sorting and degradation
